Tetrahydrofolate interconversion in Psychroflexus halocasei

Class: One-carbon metabolism. Proteins placed by automatic annotation (unreviewed entries).

Member: glycine hydroxymethyltransferase (EC 2.1.2.1). Genes: glyA (SAMN05421540_102103, A0A1H3WQG7)
  (6R)-5,10-methylene-5,6,7,8-tetrahydrofolate + glycine + H2O = (6S)-5,6,7,8-tetrahydrofolate + L-serine [RHEA:15481]
Member: formate--tetrahydrofolate ligase (EC 6.3.4.3). Genes: fhs (SAMN05421540_106136, A0A1H4BS57)
  (6S)-5,6,7,8-tetrahydrofolate + formate + ATP = (6R)-10-formyltetrahydrofolate + ADP + phosphate [RHEA:20221]
Member: methylenetetrahydrofolate dehydrogenase (NADP(+)) (EC 1.5.1.5); methenyltetrahydrofolate cyclohydrolase (EC 3.5.4.9). Genes: folD (SAMN05421540_105116, A0A1H4AR88)
  (6R)-5,10-methylene-5,6,7,8-tetrahydrofolate + NADP(+) = (6R)-5,10-methenyltetrahydrofolate + NADPH [RHEA:22812]
  (6R)-5,10-methenyltetrahydrofolate + H2O = (6R)-10-formyltetrahydrofolate + H(+) [RHEA:23700]
